Dap
Organism: Mus musculus (translated from human by orthology)
Modification: phosphorylation
Evidence: text mining, prediction, high-throughput screens or automatic expansion of pathway diagrams; not curated as such by hand; the effect may be indirect
Protein name: Death-associated protein 1

Proteins and sites reported downstream:
1. Tp53: Ser23 [Sparser; PMID 28031409]
2. Tpm1: Ser283 [Sparser; PMID 23157718]